Organism: Priestia koreensis. Proteins placed by automatic annotation (unreviewed entries).

Sub-pathway: D-alanine from L-alanine
Step 1 of 1: alanine racemase (EC 5.1.1.1). Genes: AMD01_21110 (A0A0M0KNH0)
  L-alanine = D-alanine [RHEA:20249]

Pathway: D-alanine biosynthesis (amino-acid biosynthesis) in Priestia koreensis.
